formaldehyde assimilation III (dihydroxyacetone cycle) in Saccharina latissima
Subsystem of 16bestgem Saccharina latissima FEMALE, a genome-scale metabolic model of Saccharina latissima. It holds 11 reactions and 52 genes.

- β-D-fructofuranose 1,6-bisphosphate <-> D-glyceraldehyde 3-phosphate + glycerone phosphate in the cytosol. 1,6-Diphosphofructose aldolase, encoded by (S_latissima_F_contig845_16328_1) or (S_latissima_F_contig1303_2305_1 and S_latissima_F_contig1303_2304_1) or (S_latissima_F_contig1931_5635_1) or (S_latissima_F_contig233_7257_1) or (S_latissima_F_contig1816_5121_1) or (S_latissima_F_contig849_16365_1) or (S_latissima_F_contig1022_201_1) or (S_latissima_F_contig1314_2396_1) or (S_latissima_F_contig504_12655_1) or (S_latissima_F_contig1303_2304_1) or (S_latissima_F_contig1303_2305_1) or (S_latissima_F_contig504_12655_1 and S_latissima_F_contig1022_201_1) or (S_latissima_F_contig826_16117_1) or (S_latissima_F_contig1303_2306_1).
- D-glyceraldehyde 3-phosphate <-> glycerone phosphate in the cytosol. D-Glyceraldehyde-3-phosphate ketol-isomerase, encoded by (S_latissima_F_contig621_14029_1) or (S_latissima_F_contig108_662_1) or (S_latissima_F_contig1225_1744_1) or (S_latissima_F_contig1269_2040_1 and S_latissima_F_contig1225_1744_1) or (S_latissima_F_contig188_5360_1) or (S_latissima_F_contig1269_2040_1).
- D-sedoheptulose 7-phosphate + D-glyceraldehyde 3-phosphate <-> D-ribose 5-phosphate + D-xylulose 5-phosphate in the cytosol. Sedoheptulose-7-phosphate:D-glyceraldehyde-3-phosphate, encoded by (S_latissima_F_contig281_8748_1) or (S_latissima_F_contig281_8764_1) or (S_latissima_F_contig309_9463_1) or (S_latissima_F_contig281_8764_1 and S_latissima_F_contig281_8765_1) or (S_latissima_F_contig598_13751_1).
- D-ribose 5-phosphate <-> D-ribulose 5-phosphate in the cytosol. D-Ribose-5-phosphate ketol-isomerase, encoded by (S_latissima_F_contig268_8345_1) or (S_latissima_F_contig850_16392_1) or (S_latissima_F_contig440_11779_1) or (S_latissima_F_contig800_15894_1) or (S_latissima_F_contig268_8345_1 and S_latissima_F_contig800_15894_1).
- D-ribulose 5-phosphate <-> D-xylulose 5-phosphate in the cytosol. D-Ribulose-5-phosphate 3-epimerase, encoded by (S_latissima_F_contig373_10663_1) or (S_latissima_F_contig331_9958_1) or (S_latissima_F_contig146_3345_1) or (S_latissima_F_contig331_9958_1 and S_latissima_F_contig373_10663_1).
- D-erythrose 4-phosphate + D-xylulose 5-phosphate <-> β-D-fructofuranose 6-phosphate + D-glyceraldehyde 3-phosphate in the cytosol. D-Fructose 6-phosphate:D-glyceraldehyde-3-phosphate glycolaldehyde transferase, encoded by (S_latissima_F_contig281_8764_1) or (S_latissima_F_contig281_8748_1) or (S_latissima_F_contig309_9463_1) or (S_latissima_F_contig281_8764_1 and S_latissima_F_contig281_8765_1) or (S_latissima_F_contig598_13751_1).
- D-sedoheptulose 7-phosphate + D-glyceraldehyde 3-phosphate <-> β-D-fructofuranose 6-phosphate + D-erythrose 4-phosphate in the cytosol. Sedoheptulose-7-phosphate:D-glyceraldehyde-3-phosphate, encoded by (S_latissima_F_contig2362_7408_1 and S_latissima_F_contig317_9653_1) or (S_latissima_F_contig2362_7408_1) or (S_latissima_F_contig317_9653_1).
- D-glyceraldehyde 3-phosphate + phosphate + NAD+ <-> H+ + 3-phospho-D-glyceroyl phosphate + NADH in the cytosol. D-Glyceraldehyde-3-phosphate:NAD+ oxidoreductase(phosphorylating), encoded by (S_latissima_F_contig499_12507_1) or (S_latissima_F_contig716_15027_1) or (S_latissima_F_contig108_662_1) or (S_latissima_F_contig781_15688_1) or (S_latissima_F_contig2288_7072_1) or (S_latissima_F_contig1375_2788_1) or (S_latissima_F_contig621_14029_1) or (S_latissima_F_contig108_662_1 and S_latissima_F_contig1375_2788_1).
- 3-phospho-D-glycerate + ATP <-> 3-phospho-D-glyceroyl phosphate + ADP in the cytosol. ATP:3-phospho-D-glycerate 1-phosphotransferase, encoded by (S_latissima_F_contig1531_3731_1) or (S_latissima_F_contig191_5523_1) or (S_latissima_F_contig71_14946_1) or (S_latissima_F_contig1091_740_1) or (S_latissima_F_contig609_13915_1) or (S_latissima_F_contig188_5360_1) or (S_latissima_F_contig114_1157_1) or (S_latissima_F_contig1533_3742_1 and S_latissima_F_contig188_5360_1).
- β-D-fructofuranose 1,6-bisphosphate + H2O -> β-D-fructofuranose 6-phosphate + phosphate in the cytosol. D-fructose 1,6-diphosphatase, encoded by (S_latissima_F_contig1341_2537_1) or (S_latissima_F_contig356_10394_1) or (S_latissima_F_contig102_191_1) or (S_latissima_F_contig5_12533_1) or (S_latissima_F_contig31_9476_1) or (S_latissima_F_contig606_13884_1) or (S_latissima_F_contig713_14991_1) or (S_latissima_F_contig2210_6821_1) or (S_latissima_F_contig31_9476_1 and S_latissima_F_contig356_10394_1).
- dihydroxyacetone + ATP -> H+ + glycerone phosphate + ADP in the cytosol. ATP:glycerone phosphotransferase, encoded by S_latissima_F_contig714_15008_1.

Genes: S_latissima_F_contig281_8748_1, S_latissima_F_contig281_8764_1, S_latissima_F_contig309_9463_1, S_latissima_F_contig281_8765_1, S_latissima_F_contig598_13751_1, S_latissima_F_contig845_16328_1, S_latissima_F_contig1303_2305_1, S_latissima_F_contig1303_2304_1, S_latissima_F_contig1931_5635_1, S_latissima_F_contig233_7257_1, S_latissima_F_contig1816_5121_1, S_latissima_F_contig849_16365_1, S_latissima_F_contig1022_201_1, S_latissima_F_contig1314_2396_1, S_latissima_F_contig504_12655_1, S_latissima_F_contig826_16117_1, S_latissima_F_contig1303_2306_1, S_latissima_F_contig1341_2537_1, S_latissima_F_contig356_10394_1, S_latissima_F_contig102_191_1, S_latissima_F_contig5_12533_1, S_latissima_F_contig31_9476_1, S_latissima_F_contig606_13884_1, S_latissima_F_contig713_14991_1, S_latissima_F_contig2210_6821_1, S_latissima_F_contig499_12507_1, S_latissima_F_contig716_15027_1, S_latissima_F_contig108_662_1, S_latissima_F_contig781_15688_1, S_latissima_F_contig2288_7072_1, S_latissima_F_contig1375_2788_1, S_latissima_F_contig621_14029_1, S_latissima_F_contig714_15008_1, S_latissima_F_contig1531_3731_1, S_latissima_F_contig191_5523_1, S_latissima_F_contig71_14946_1, S_latissima_F_contig1091_740_1, S_latissima_F_contig609_13915_1, S_latissima_F_contig188_5360_1, S_latissima_F_contig114_1157_1, S_latissima_F_contig1533_3742_1, S_latissima_F_contig268_8345_1, S_latissima_F_contig850_16392_1, S_latissima_F_contig440_11779_1, S_latissima_F_contig800_15894_1, S_latissima_F_contig373_10663_1, S_latissima_F_contig331_9958_1, S_latissima_F_contig146_3345_1, S_latissima_F_contig2362_7408_1, S_latissima_F_contig317_9653_1, S_latissima_F_contig1225_1744_1, S_latissima_F_contig1269_2040_1